Hexose metabolism in Rubripirellula amarantea

Class: Carbohydrate metabolism. Proteins placed by automatic annotation (unreviewed entries).

Member: aldose 1-epimerase (EC 5.1.3.3). Genes: mro_3 (Pla22_45850, A0A5C5WH05), mro_1 (Pla22_03960, A0A5C5WQN6), mro_2 (Pla22_15210, A0A5C5WTA0)
  alpha-D-glucose = beta-D-glucose [RHEA:10264]
